AGORA2 Lysinibacillus fusiformis ZC1, a genome-scale metabolic model of Lysinibacillus fusiformis ZC1: subsystems with one or two reactions
Reactions are grouped by the subsystem they have in other AGORA2 strains.

Polycyclic aromatic hydrocarbon degradation
- 1-Hydroxy-2-naphthoate + 2 H+ + NADH + O2 -> 1,2-Naphthalenediol + CO2 + H2O + NAD+ in the cytoplasm. Salicylate hydroxylase (EC 1.14.13.1), encoded by BFZC1_RS06730.
- H+ + NADH + O2 + Salicylic acid, o-Hydroxybenzoic acid -> Catechol + CO2 + H2O + NAD+ in the cytoplasm. salicylate,NADH:oxygen oxidoreductase (1-hydroxylating, decarboxylating) (EC 1.14.13.1), encoded by BFZC1_RS06730.

Toluene degradation
- (Hydroxymethylphenyl)succinyl-CoA + NAD+ <-> Benzoylsuccinyl-CoA + H+ + NADH in the cytoplasm. (3S)-3-Hydroxyacyl-CoA:NAD+ oxidoreductase, encoded by BFZC1_RS09290 or WP_004228219.1 or BFZC1_RS20190 or BFZC1_RS09205.
- 4-Methylmuconolactone <-> 3-Methylmuconolactone in the cytoplasm. 4-Carboxymethyl-4-methylbut-2-en-1,4-olide methylmutase, encoded by WP_004225751.1.

Carbon fixation pathways in prokaryotes
- 3-hydroxypropanoyl-CoA(4-) <-> H2O + acryloyl-CoA(4-) in the cytoplasm. 3-Hydroxypropionyl-CoA hydro-lyase, encoded by WP_004226413.1 or BFZC1_RS01395 or WP_004226245.1 or BFZC1_RS13110 or BFZC1_RS05540 or WP_004224820.1 or BFZC1_RS03195 or WP_004225519.1 or WP_004230780.1.

Plant polysaccharide degradation
- Apigenin 7-O-beta-D-glucoside + UDP-apiose <-> Apigenin 7-O-[beta-D-apiosyl-(1->2)-beta-D-glucoside] + H+ + UDP in the cytoplasm. UDP-apiose:apigenin 7-O-beta-D-glucoside 2-O-beta-D-apiofuranosyltransferase, encoded by BFZC1_RS06150.

Phosphonate and phosphinate metabolism
- (2-Aminoethyl)phosphonate + Pyruvate -> L-alanine + Phosphonoacetaldehyde in the cytoplasm. 2 aminoethylphosphonate pyruvate transaminase (EC 2.6.1.37), encoded by BFZC1_RS01095.

Atrazine degradation
- Biuret + H2O <-> Allophanate + Ammonium in the cytoplasm. biuret amidohydrolase, encoded by WP_004227388.1 or WP_004232124.1 or BFZC1_RS01105 or WP_004224729.1 or BFZC1_RS19060 or BFZC1_RS07415.
- Biuret + H2O + H+ <-> CO2 + Ammonium + Urea in the cytoplasm. Biuret amidohydrolase, encoded by WP_004224729.1 or WP_004227388.1 or BFZC1_RS01105 or WP_004232124.1 or BFZC1_RS07415 or BFZC1_RS19060.

C5-branched dibasic acid metabolism
- (3S)-Citryl-CoA <-> Acetyl-CoA + H+ + Oxaloacetate in the cytoplasm. (3S)-citryl-CoA oxaloacetate-lyase (acetyl-CoA-forming), encoded by BFZC1_RS11170.

Oxidative phosphorylation
- 4 H+ [cytoplasm] + 0.5 O2 [cytoplasm] + Ubiquinol-8 [cytoplasm] -> H2O [cytoplasm] + 4 H+ [extracellular] + Ubiquinone-8 [cytoplasm]. Cytochrome Cbb3 oxidase (Ubiquinol) (EC 1.10.3.10), encoded by 714961.3.267_5.peg or 714961.3.268_6.peg or 714961.3.269_7.peg or 714961.3.270_8.peg.
- H2O + Diphosphate -> H+ + 2 phosphate in the cytoplasm. Inorganic Diphosphatase (EC 3.6.1.1), encoded by BFZC1_RS08735 or BFZC1_RS18655 or WP_004231973.1 or WP_004228883.1 or BFZC1_RS10680.

Steroid metabolism
- 25(S)-trihydroxycoprostanoyl-CoA + NAD+ <-> 3a,7a-Dihydroxy-5b-24-oxocholestanoyl-CoA + H+ + NADH in the cytoplasm. 3alpha,7alpha,24-trihydroxy-5beta-cholestanoyl-CoA oxidoreductase (NAD), encoded by BFZC1_RS09290 or WP_004228219.1 or BFZC1_RS09205 or BFZC1_RS20190.

Nicotine degradation
- 2,6-Dihydroxypseudooxynicotine + H2O <-> 2,6-Dihydroxypyridine + 4-Methylaminobutyrate + H+ in the cytoplasm. 2,6-dihydroxypseudooxynicotine hydrolase, encoded by BFZC1_RS16660.
- 2,3-Dimethylmalate <-> Propionate + Pyruvate in the cytoplasm. 2,3-Dimethylmalate pyruvate-lyase, encoded by WP_004225917.1.

tRNA Charging
- L-Glutamyl-tRNA(Glu) + H+ + NADPH -> L-Glutamate 1-semialdehyde + NADP+ + tRNA (Glu) in the cytoplasm. glutamyl-tRNA reductase (EC 1.2.1.70), encoded by BFZC1_RS05970 or WP_004226621.1.
- ATP + L-glutamate + tRNA (Glu) -> AMP + L-Glutamyl-tRNA(Glu) + Diphosphate in the cytoplasm. Glutamyl-tRNA synthetase (EC 6.1.1.17), encoded by BFZC1_RS22015.

Xylene degradation
- 2-Hydroxy-6-oxo-7-methylocta-2,4-dienoate + H2O <-> H+ + Isobutyrate, 2-Methylpropanoate + 2-Oxopent-4-enoate in the cytoplasm. 2-Hydroxy-6-oxo-7-methylocta-2,4-dienoate acylhydrolase, encoded by BFZC1_RS16660.
- Acetate + H+ + 2-Oxopent-4-enoate <-> 2-Hydroxy-6-oxo-hept-2,4-dienoate + H2O in the cytoplasm. 2-hydroxymuconic semi-aldehyde (m-xylene), encoded by BFZC1_RS16660.

Sphingolipid metabolism
- H2O + sphingomyelin betaine -> choline phosphate(1-) + N-acylsphingosine + H+ in the cytoplasm. Sphingomyelin Phosphodiesterase (EC 3.1.4.12), encoded by BFZC1_RS18675 or WP_004231977.1 or WP_004232712.1.

Arachidonic acid metabolism
- 5(S)-HPETE(1-) + 2 Reduced glutathione -> 5(S)-HETE + Oxidized glutathione + H2O in the cytoplasm. Glutathione Peroxidase (EC 1.11.1.9), encoded by WP_004231883.1 or BFZC1_RS18400 or WP_004233894.1.

Biosynthesis of siderophore group nonribosomal peptides
- H2O + Isochorismate -> 2,3-Dihydro-2,3-dihydroxybenzoate + Pyruvate in the cytoplasm. isochorismatase (EC 3.3.2.1), encoded by BFZC1_RS07125 or BFZC1_RS10185 or WP_004228647.1 or BFZC1_RS10860 or WP_004233799.1.
- Isochorismate -> Pyruvate + Salicylic acid, o-Hydroxybenzoic acid in the cytoplasm. Isochorismate pyruvate-lyase (salicylate-forming) (EC 4.1.99.-), encoded by BFZC1_RS20545 or WP_039885125.1.

Taurine and hypotaurine metabolism
- L-cysteate(1-) + H+ -> CO2 + Taurine in the cytoplasm. 3-Sulfoalanine Carboxy-Lyase (EC 4.1.1.15, 4.1.1.29), encoded by WP_004224764.1 or BFZC1_RS01170.
- L-arginine + Taurine <-> Ornithine + Taurocyamine in the cytoplasm. L-arginine:taurine amidinotransferase, encoded by BFZC1_RS17275.

Histone phosphorylation
- Protein serine <-> [Protein]-D-serine in the cytoplasm. [Protein]-L-serine epimerase, encoded by BFZC1_RS05610 or WP_004226440.1.
- ATP + Protein histidine -> ADP + H+ + Protein N-pros-phosphohistidine in the cytoplasm. ATP:protein-L-histidine N(pi)-phosphotransferase, encoded by WP_004228993.1.

Limonene and pinene degradation
- cis-2-Methyl-5-isopropylhexa-2,5-dienal + H2O + NAD+ <-> cis-2-Methyl-5-isopropylhexa-2,5-dienoic acid + 2 H+ + NADH in the cytoplasm. cis-2-Methyl-5-isopropylhexa-2,5-dienal dehydrogenase, encoded by WP_004224956.1 or BFZC1_RS01695.
- H2O + NAD+ + trans-2-Methyl-5-isopropylhexa-2,5-dienal <-> 2 H+ + NADH + trans-2-Methyl-5-isopropylhexa-2,5-dienoic acid in the cytoplasm. trans-2-Methyl-5-isopropylhexa-2,5-dienal dehydrogenase, encoded by BFZC1_RS01695 or WP_004224956.1.

Primary amine metabolism
- H2O + N-Methyl-2-oxoglutaramate <-> 2-Oxoglutarate + methylammonium in the cytoplasm. N-Methyl-2-oxoglutaramate methylamidohydrolase, encoded by WP_004228173.1 or WP_004228980.1 or WP_004229655.1.

Nitrogen metabolism
- NADH + 2 Nitric oxide + 2 O2 -> H+ + NAD+ + 2 Nitrate in the cytoplasm. nitric oxide dioxygenase (EC 1.14.12.17), encoded by 714961.3.3742_87.peg.
- NADPH + 2 Nitric oxide + 2 O2 -> H+ + NADP+ + 2 Nitrate in the cytoplasm. nitric oxide dioxygenase (EC 1.14.12.17), encoded by 714961.3.3742_87.peg.

Oxalate metabolism
- ATP + CoA + H+ + oxalate(2-) <-> AMP + oxalyl-CoA + Diphosphate in the cytoplasm. Oxalate:CoA ligase (AMP-forming) (EC 6.2.1.8), encoded by BFZC1_RS10450.

Cyanoamino acid metabolism
- (Z)-Phenylacetaldehyde oxime <-> Benzyl cyanide + H2O in the cytoplasm. (Z)-phenylacetaldehyde-oxime hydro-lyase, encoded by BFZC1_RS18855 or WP_004232052.1.

Aminophosphonate metabolism
- H2O + Phosphonoacetaldehyde -> Acetaldehyde + phosphate in the cytoplasm. phosphonoacetaldehyde hydrolase (EC 3.11.1.1), encoded by BFZC1_RS01100 or WP_004224722.1.

Vitamin A metabolism
- NAD+ + All-trans-Retinol <-> H+ + NADH + All-trans-Retinal in the cytoplasm. Retinol Dehydrogenase (All-Trans) (EC 1.1.1.1, 1.1.1.105), encoded by WP_004224634.1 or BFZC1_RS10915 or BFZC1_RS00865 or WP_004226138.1 or WP_004231442.1 or BFZC1_RS05085 or BFZC1_RS16960 or WP_004226990.1 or BFZC1_RS08340.
- All-trans-Retinol <-> 11-cis-retinol in the cytoplasm. Retinol Isomerase (11-Cis) (EC 5.2.1.7), encoded by WP_004228066.1.

Lipoate metabolism
- ATP + Lipoate <-> lipoyl-AMP(1-) + Diphosphate in the cytoplasm. RE1944 (EC 2.3.1.65), encoded by BFZC1_RS14400.

Carbon fixation in photosynthetic organisms
- H2O + Sedoheptulose 1,7-bisphosphate -> phosphate + Sedoheptulose 7-phosphate in the cytoplasm. Sedoheptulose 1,7-bisphosphate 1-phosphohydrolase, encoded by BFZC1_RS05105 or WP_004226145.1 or WP_004225857.1.

Isoquinoline alkaloid biosynthesis
- S-Adenosyl-L-methionine + Phospholipid olefinic fatty acid <-> S-Adenosyl-L-homocysteine + H+ + Phospholipid methylene fatty acid in the cytoplasm. S-Adenosyl-L-methionine:unsaturated-phospholipid methyltransferase, encoded by BFZC1_RS20165.

Bile acid synthesis
- NAD+ + 5beta-cholestane-3alpha,7alpha,26-triol <-> H+ + NADH + 3alpha,7alpha-dihydroxy-5beta-cholestan-26-al in the cytoplasm. Alcohol Dehydrogenase Bile Acid Biosynthesis, encoded by WP_004231442.1 or WP_004226138.1 or BFZC1_RS00865 or BFZC1_RS05085 or BFZC1_RS08340 or BFZC1_RS16960 or WP_004226990.1 or WP_004224634.1 or BFZC1_RS10915.